Clusters of the STRING functional association network
Organism: Diploscapter pachys

Mixed, incl. STAT protein, all-alpha domain, and Phosphatidylinositol 3-kinase regulator activity: WR25_12687 (Tyrosine-protein kinase); WR25_05740 (SH2 domain-containing protein); WR25_14744 (Uncharacterized protein); WR25_00487 (Uncharacterized protein); WR25_09418 (Uncharacterized protein); WR25_10088 (Signal transducer and activator of transcription); WR25_08290 (Tyrosine-protein kinase); WR25_21622 (Uncharacterized protein); WR25_19239 (Uncharacterized protein); WR25_06405 (Uncharacterized protein)
Mixed, incl. STAT protein, all-alpha domain, and Apoptosis-stimulating of p53 protein 1/2: WR25_05740 (SH2 domain-containing protein); WR25_09418 (Uncharacterized protein); WR25_08290 (Tyrosine-protein kinase); WR25_21622 (Uncharacterized protein); WR25_06405 (Uncharacterized protein)
Mixed, incl. CCDC93, coiled-coil domain, and Ribosome-associated complex head domain: WR25_01093 (Uncharacterized protein); WR25_04070 (Major sperm protein); WR25_09861 (Uncharacterized protein); WR25_00670 (Uncharacterized protein); WR25_11120 (KOG2701 domain-containing protein); WR25_10431 (F-box domain-containing protein); WR25_23192 (C2H2-type domain-containing protein); WR25_16814 (Uncharacterized protein); WR25_19402 (Uncharacterized protein); WR25_27022 (Uncharacterized protein); WR25_05899 (Uncharacterized protein); WR25_20328 (KOG2701 domain-containing protein); WR25_23525 (Uncharacterized protein); WR25_17033 (Uncharacterized protein); WR25_18079 (Major sperm protein); WR25_05592 (Uncharacterized protein); WR25_15607 (Uncharacterized protein); WR25_26412 (Uncharacterized protein)
Mixed, incl. CCDC93, coiled-coil domain, and Ribosome-associated complex head domain: WR25_04070 (Major sperm protein); WR25_00670 (Uncharacterized protein); WR25_11120 (KOG2701 domain-containing protein); WR25_10431 (F-box domain-containing protein); WR25_16814 (Uncharacterized protein); WR25_19402 (Uncharacterized protein); WR25_27022 (Uncharacterized protein); WR25_05899 (Uncharacterized protein); WR25_20328 (KOG2701 domain-containing protein); WR25_17033 (Uncharacterized protein); WR25_05592 (Uncharacterized protein)
Mixed, incl. CCDC93, coiled-coil domain, and Ribosome-associated complex head domain: WR25_00670 (Uncharacterized protein); WR25_11120 (KOG2701 domain-containing protein); WR25_16814 (Uncharacterized protein); WR25_19402 (Uncharacterized protein); WR25_20328 (KOG2701 domain-containing protein); WR25_17033 (Uncharacterized protein)
Mixed, incl. Cellular hexose transport, and Major sperm protein (MSP) domain: WR25_01093 (Uncharacterized protein); WR25_23192 (C2H2-type domain-containing protein); WR25_23525 (Uncharacterized protein); WR25_18079 (Major sperm protein); WR25_15607 (Uncharacterized protein); WR25_26412 (Uncharacterized protein)
Mixed, incl. Autism susceptibility gene 2 protein, and Zasp-like motif: WR25_01094 (Uncharacterized protein); WR25_19294 (MATH domain-containing protein); WR25_05187 (ZM domain-containing protein); WR25_24820 (Uncharacterized protein); WR25_09816 (Uncharacterized protein)
Mixed, incl. Myo-inositol transport, and Tumour protein D52: WR25_02213 (Uncharacterized protein); WR25_12088 (CX domain-containing protein); WR25_08347 (Uncharacterized protein); WR25_23869 (Uncharacterized protein); WR25_02033 (Uncharacterized protein); WR25_26188 (MFS domain-containing protein); WR25_26958 (Col_cuticle_N domain-containing protein); WR25_20903 (Isochorismatase domain-containing protein); WR25_04535 (MFS domain-containing protein); WR25_00285 (Uncharacterized protein); WR25_10997 (Uncharacterized protein); WR25_14595 (Col_cuticle_N domain-containing protein)
Mixed, incl. Myo-inositol transport, and ATP-binding cassette sub-family C member 4, six-transmembrane helical domain 1: WR25_02213 (Uncharacterized protein); WR25_08347 (Uncharacterized protein); WR25_02033 (Uncharacterized protein); WR25_26188 (MFS domain-containing protein); WR25_20903 (Isochorismatase domain-containing protein); WR25_04535 (MFS domain-containing protein)
Mixed, incl. Protein serine/threonine phosphatase complex, and Protein phosphatase 2A homologues, catalytic domain.: WR25_03624 (Uncharacterized protein); WR25_06771 (Serine/threonine-protein phosphatase); WR25_04426 (Serine/threonine-protein phosphatase); WR25_14726 (Uncharacterized protein); WR25_01845 (Uncharacterized protein); WR25_22965 (Uncharacterized protein); WR25_01847 (Uncharacterized protein); WR25_08571 (Uncharacterized protein); WR25_10427 (Serine/threonine-protein phosphatase 2A 55 kDa regulatory subunit B); WR25_17342 (Serine/threonine protein phosphatase 2A regulatory subunit); WR25_12404 (Serine/threonine protein phosphatase 2A regulatory subunit); WR25_04765 (Uncharacterized protein); WR25_07670 (Uncharacterized protein); WR25_16157 (Uncharacterized protein); WR25_07799 (Serine/threonine-protein phosphatase); WR25_26298 (Uncharacterized protein); WR25_00255 (Serine/threonine-protein phosphatase); WR25_16538 (Serine/threonine-protein phosphatase); WR25_14533 (Uncharacterized protein); WR25_19702 (Serine/threonine-protein phosphatase); WR25_00112 (FGE-sulfatase domain-containing protein); WR25_00359 (Uncharacterized protein); WR25_04401 (Uncharacterized protein); WR25_06683 (ANK_REP_REGION domain-containing protein); WR25_02336 (Uncharacterized protein); WR25_20980 (Protein phosphatase methylesterase 1); WR25_25700 (SER_THR_PHOSPHATASE domain-containing protein); WR25_11304 (Leucine carboxyl methyltransferase 1); WR25_12026 (SER_THR_PHOSPHATASE domain-containing protein); WR25_18274 (TauD domain-containing protein); WR25_04656 (Uncharacterized protein); WR25_26643 (Uncharacterized protein); WR25_27262 (Uncharacterized protein); WR25_13660 (Serine/threonine-protein phosphatase 2A 55 kDa regulatory subunit B); WR25_11115 (Serine/threonine-protein phosphatase); WR25_08089 (SER_THR_PHOSPHATASE domain-containing protein); WR25_20644 (Uncharacterized protein); WR25_08945 (Uncharacterized protein); WR25_11080 (Serine/threonine-protein phosphatase); WR25_17517 (Serine/threonine-protein phosphatase); WR25_03179 (SER_THR_PHOSPHATASE domain-containing protein); WR25_03977 (Serine/threonine protein phosphatase 2A regulatory subunit); WR25_03479 (SMK-1 domain-containing protein); WR25_12335 (Serine/threonine-protein phosphatase 2A activator); WR25_18301 (Serine/threonine protein phosphatase 2A regulatory subunit); WR25_00722 (Serine/threonine-protein phosphatase 2A activator); WR25_02253 (Serine/threonine-protein phosphatase); WR25_07876 (SMK-1 domain-containing protein); WR25_09427 (Uncharacterized protein); WR25_18612 (Uncharacterized protein); WR25_24376 (Serine/threonine-protein phosphatase)
Mixed, incl. Magnesium-dependent protein serine/threonine phosphatase complex, and E2F mediated regulation of DNA replication: WR25_03624 (Uncharacterized protein); WR25_06771 (Serine/threonine-protein phosphatase); WR25_14726 (Uncharacterized protein); WR25_01845 (Uncharacterized protein); WR25_22965 (Uncharacterized protein); WR25_01847 (Uncharacterized protein); WR25_08571 (Uncharacterized protein); WR25_10427 (Serine/threonine-protein phosphatase 2A 55 kDa regulatory subunit B); WR25_17342 (Serine/threonine protein phosphatase 2A regulatory subunit); WR25_12404 (Serine/threonine protein phosphatase 2A regulatory subunit); WR25_16157 (Uncharacterized protein); WR25_07799 (Serine/threonine-protein phosphatase); WR25_26298 (Uncharacterized protein); WR25_00255 (Serine/threonine-protein phosphatase); WR25_16538 (Serine/threonine-protein phosphatase); WR25_14533 (Uncharacterized protein); WR25_04401 (Uncharacterized protein); WR25_02336 (Uncharacterized protein); WR25_20980 (Protein phosphatase methylesterase 1); WR25_25700 (SER_THR_PHOSPHATASE domain-containing protein); WR25_11304 (Leucine carboxyl methyltransferase 1); WR25_12026 (SER_THR_PHOSPHATASE domain-containing protein); WR25_18274 (TauD domain-containing protein); WR25_04656 (Uncharacterized protein); WR25_27262 (Uncharacterized protein); WR25_13660 (Serine/threonine-protein phosphatase 2A 55 kDa regulatory subunit B); WR25_11115 (Serine/threonine-protein phosphatase); WR25_08089 (SER_THR_PHOSPHATASE domain-containing protein); WR25_20644 (Uncharacterized protein); WR25_08945 (Uncharacterized protein); WR25_11080 (Serine/threonine-protein phosphatase); WR25_17517 (Serine/threonine-protein phosphatase); WR25_03179 (SER_THR_PHOSPHATASE domain-containing protein); WR25_03977 (Serine/threonine protein phosphatase 2A regulatory subunit); WR25_03479 (SMK-1 domain-containing protein); WR25_12335 (Serine/threonine-protein phosphatase 2A activator); WR25_18301 (Serine/threonine protein phosphatase 2A regulatory subunit); WR25_00722 (Serine/threonine-protein phosphatase 2A activator); WR25_02253 (Serine/threonine-protein phosphatase); WR25_07876 (SMK-1 domain-containing protein); WR25_09427 (Uncharacterized protein); WR25_18612 (Uncharacterized protein)
Magnesium-dependent protein serine/threonine phosphatase complex, and E2F mediated regulation of DNA replication: WR25_03624 (Uncharacterized protein); WR25_06771 (Serine/threonine-protein phosphatase); WR25_14726 (Uncharacterized protein); WR25_01845 (Uncharacterized protein); WR25_01847 (Uncharacterized protein); WR25_10427 (Serine/threonine-protein phosphatase 2A 55 kDa regulatory subunit B); WR25_17342 (Serine/threonine protein phosphatase 2A regulatory subunit); WR25_12404 (Serine/threonine protein phosphatase 2A regulatory subunit); WR25_16157 (Uncharacterized protein); WR25_07799 (Serine/threonine-protein phosphatase); WR25_00255 (Serine/threonine-protein phosphatase); WR25_16538 (Serine/threonine-protein phosphatase); WR25_14533 (Uncharacterized protein); WR25_04401 (Uncharacterized protein); WR25_02336 (Uncharacterized protein); WR25_20980 (Protein phosphatase methylesterase 1); WR25_11304 (Leucine carboxyl methyltransferase 1); WR25_12026 (SER_THR_PHOSPHATASE domain-containing protein); WR25_18274 (TauD domain-containing protein); WR25_04656 (Uncharacterized protein); WR25_13660 (Serine/threonine-protein phosphatase 2A 55 kDa regulatory subunit B); WR25_08089 (SER_THR_PHOSPHATASE domain-containing protein); WR25_20644 (Uncharacterized protein); WR25_11080 (Serine/threonine-protein phosphatase); WR25_17517 (Serine/threonine-protein phosphatase); WR25_03179 (SER_THR_PHOSPHATASE domain-containing protein); WR25_03977 (Serine/threonine protein phosphatase 2A regulatory subunit); WR25_03479 (SMK-1 domain-containing protein); WR25_12335 (Serine/threonine-protein phosphatase 2A activator); WR25_18301 (Serine/threonine protein phosphatase 2A regulatory subunit); WR25_00722 (Serine/threonine-protein phosphatase 2A activator); WR25_02253 (Serine/threonine-protein phosphatase); WR25_07876 (SMK-1 domain-containing protein); WR25_09427 (Uncharacterized protein); WR25_18612 (Uncharacterized protein)
CTLA4 inhibitory signaling, and Protein phosphatase 2A regulatory subunit PR55: WR25_06771 (Serine/threonine-protein phosphatase); WR25_01845 (Uncharacterized protein); WR25_01847 (Uncharacterized protein); WR25_10427 (Serine/threonine-protein phosphatase 2A 55 kDa regulatory subunit B); WR25_17342 (Serine/threonine protein phosphatase 2A regulatory subunit); WR25_12404 (Serine/threonine protein phosphatase 2A regulatory subunit); WR25_16157 (Uncharacterized protein); WR25_00255 (Serine/threonine-protein phosphatase); WR25_04401 (Uncharacterized protein); WR25_02336 (Uncharacterized protein); WR25_20980 (Protein phosphatase methylesterase 1); WR25_13660 (Serine/threonine-protein phosphatase 2A 55 kDa regulatory subunit B); WR25_08089 (SER_THR_PHOSPHATASE domain-containing protein); WR25_03179 (SER_THR_PHOSPHATASE domain-containing protein); WR25_03977 (Serine/threonine protein phosphatase 2A regulatory subunit); WR25_18301 (Serine/threonine protein phosphatase 2A regulatory subunit); WR25_09427 (Uncharacterized protein); WR25_18612 (Uncharacterized protein)
Protein phosphatase type 2A complex, and Serine/threonine-protein phosphatase 4 regulatory subunit 4: WR25_06771 (Serine/threonine-protein phosphatase); WR25_10427 (Serine/threonine-protein phosphatase 2A 55 kDa regulatory subunit B); WR25_17342 (Serine/threonine protein phosphatase 2A regulatory subunit); WR25_12404 (Serine/threonine protein phosphatase 2A regulatory subunit); WR25_16157 (Uncharacterized protein); WR25_00255 (Serine/threonine-protein phosphatase); WR25_02336 (Uncharacterized protein); WR25_20980 (Protein phosphatase methylesterase 1); WR25_13660 (Serine/threonine-protein phosphatase 2A 55 kDa regulatory subunit B); WR25_03977 (Serine/threonine protein phosphatase 2A regulatory subunit); WR25_18301 (Serine/threonine protein phosphatase 2A regulatory subunit); WR25_18612 (Uncharacterized protein)
Protein phosphatase type 2A complex, and Serine/threonine-protein phosphatase 4 regulatory subunit 4: WR25_17342 (Serine/threonine protein phosphatase 2A regulatory subunit); WR25_00255 (Serine/threonine-protein phosphatase); WR25_20980 (Protein phosphatase methylesterase 1); WR25_13660 (Serine/threonine-protein phosphatase 2A 55 kDa regulatory subunit B); WR25_18301 (Serine/threonine protein phosphatase 2A regulatory subunit); WR25_18612 (Uncharacterized protein)
Protein phosphatase 2A, regulatory B subunit, B56, and Protein phosphatase 2A regulatory subunit PR55: WR25_06771 (Serine/threonine-protein phosphatase); WR25_10427 (Serine/threonine-protein phosphatase 2A 55 kDa regulatory subunit B); WR25_12404 (Serine/threonine protein phosphatase 2A regulatory subunit); WR25_16157 (Uncharacterized protein); WR25_03977 (Serine/threonine protein phosphatase 2A regulatory subunit)
Mixed, incl. Protein phosphatase 4 complex, and Serine/Threonine protein phosphatase PP2A-like: WR25_03624 (Uncharacterized protein); WR25_14726 (Uncharacterized protein); WR25_07799 (Serine/threonine-protein phosphatase); WR25_14533 (Uncharacterized protein); WR25_11304 (Leucine carboxyl methyltransferase 1); WR25_18274 (TauD domain-containing protein); WR25_04656 (Uncharacterized protein); WR25_11080 (Serine/threonine-protein phosphatase); WR25_03479 (SMK-1 domain-containing protein); WR25_12335 (Serine/threonine-protein phosphatase 2A activator); WR25_00722 (Serine/threonine-protein phosphatase 2A activator); WR25_02253 (Serine/threonine-protein phosphatase); WR25_07876 (SMK-1 domain-containing protein)
Protein phosphatase 4 complex, and PTPA superfamily: WR25_03624 (Uncharacterized protein); WR25_14533 (Uncharacterized protein); WR25_11080 (Serine/threonine-protein phosphatase); WR25_03479 (SMK-1 domain-containing protein); WR25_12335 (Serine/threonine-protein phosphatase 2A activator); WR25_00722 (Serine/threonine-protein phosphatase 2A activator); WR25_07876 (SMK-1 domain-containing protein)
Mixed, incl. SIT4 phosphatase-associated protein, and Sulfatase-modifying factor enzyme: WR25_04426 (Serine/threonine-protein phosphatase); WR25_00112 (FGE-sulfatase domain-containing protein); WR25_00359 (Uncharacterized protein); WR25_06683 (ANK_REP_REGION domain-containing protein); WR25_26643 (Uncharacterized protein); WR25_24376 (Serine/threonine-protein phosphatase)
Protein serine/threonine phosphatase inhibitor activity, and Serine-threonine protein phosphatase, N-terminal: WR25_15508 (Uncharacterized protein); WR25_08570 (Uncharacterized protein); WR25_08565 (SERPIN domain-containing protein); WR25_12299 (Uncharacterized protein); WR25_22524 (Serine/threonine-protein phosphatase); WR25_05248 (Uncharacterized protein); WR25_24821 (Uncharacterized protein); WR25_17842 (Uncharacterized protein); WR25_17070 (Uncharacterized protein); WR25_03084 (Uncharacterized protein); WR25_18537 (Serine/threonine-protein phosphatase); WR25_26289 (CBM21 domain-containing protein); WR25_06013 (Serine/threonine-protein phosphatase); WR25_01803 (Uncharacterized protein); WR25_25278 (Uncharacterized protein); WR25_05800 (Uncharacterized protein); WR25_22694 (Uncharacterized protein); WR25_10448 (Serine/threonine-protein phosphatase)
Protein serine/threonine phosphatase inhibitor activity, and Serine-threonine protein phosphatase, N-terminal: WR25_08570 (Uncharacterized protein); WR25_12299 (Uncharacterized protein); WR25_22524 (Serine/threonine-protein phosphatase); WR25_24821 (Uncharacterized protein); WR25_17842 (Uncharacterized protein); WR25_03084 (Uncharacterized protein); WR25_18537 (Serine/threonine-protein phosphatase); WR25_26289 (CBM21 domain-containing protein); WR25_06013 (Serine/threonine-protein phosphatase); WR25_01803 (Uncharacterized protein); WR25_25278 (Uncharacterized protein); WR25_10448 (Serine/threonine-protein phosphatase)
Mixed, incl. Protein phosphatase inhibitor 2 (IPP-2), and Protein phosphatase 1 binding: WR25_22524 (Serine/threonine-protein phosphatase); WR25_24821 (Uncharacterized protein); WR25_17842 (Uncharacterized protein); WR25_26289 (CBM21 domain-containing protein); WR25_06013 (Serine/threonine-protein phosphatase); WR25_25278 (Uncharacterized protein)
Positive regulation of endocytic recycling, and Protein furry/Tao3/Mor2: WR25_24590 (Uncharacterized protein); WR25_07489 (Uncharacterized protein); WR25_00803 (Uncharacterized protein); WR25_24334 (Uncharacterized protein); WR25_21543 (Uncharacterized protein); WR25_07995 (WD_REPEATS_REGION domain-containing protein); WR25_04140 (Protein kinase domain-containing protein); WR25_04141 (Protein kinase domain-containing protein); WR25_00836 (Protein kinase domain-containing protein); WR25_27298 (CortBP2 domain-containing protein); WR25_11823 (Uncharacterized protein); WR25_11067 (WD_REPEATS_REGION domain-containing protein); WR25_20086 (Uncharacterized protein); WR25_24716 (Uncharacterized protein); WR25_10269 (Uncharacterized protein); WR25_04438 (Uncharacterized protein); WR25_12200 (FHA domain-containing protein)
Positive regulation of endocytic recycling, and Mob1/phocein family: WR25_24590 (Uncharacterized protein); WR25_00803 (Uncharacterized protein); WR25_24334 (Uncharacterized protein); WR25_21543 (Uncharacterized protein); WR25_07995 (WD_REPEATS_REGION domain-containing protein); WR25_04140 (Protein kinase domain-containing protein); WR25_04141 (Protein kinase domain-containing protein); WR25_27298 (CortBP2 domain-containing protein); WR25_11067 (WD_REPEATS_REGION domain-containing protein); WR25_24716 (Uncharacterized protein); WR25_10269 (Uncharacterized protein); WR25_04438 (Uncharacterized protein)
Positive regulation of endocytic recycling, and Mob1/phocein family: WR25_24334 (Uncharacterized protein); WR25_27298 (CortBP2 domain-containing protein); WR25_11067 (WD_REPEATS_REGION domain-containing protein); WR25_24716 (Uncharacterized protein); WR25_04438 (Uncharacterized protein)
Positive regulation of endocytic recycling, and SIKE family: WR25_24590 (Uncharacterized protein); WR25_00803 (Uncharacterized protein); WR25_21543 (Uncharacterized protein); WR25_07995 (WD_REPEATS_REGION domain-containing protein); WR25_10269 (Uncharacterized protein)
Mixed, incl. Signaling by Hippo, and NRDE-2, necessary for RNA interference: WR25_06772 (Uncharacterized protein); WR25_10107 (ADF-H domain-containing protein); WR25_26884 (Col_cuticle_N domain-containing protein); WR25_26673 (Uncharacterized protein); WR25_13889 (Uncharacterized protein); WR25_20407 (Uncharacterized protein); WR25_01424 (Uncharacterized protein); WR25_00254 (Uncharacterized protein); WR25_25356 (Uncharacterized protein); WR25_27228 (Uncharacterized protein); WR25_01062 (Uncharacterized protein); WR25_10566 (Uncharacterized protein); WR25_19439 (Col_cuticle_N domain-containing protein); WR25_24064 (PH domain-containing protein); WR25_24065 (Uncharacterized protein); WR25_00045 (Col_cuticle_N domain-containing protein); WR25_13598 (Protein kinase domain-containing protein); WR25_17562 (Uncharacterized protein); WR25_09702 (Col_cuticle_N domain-containing protein); WR25_22895 (Protein kinase domain-containing protein); WR25_15641 (RUN domain-containing protein); WR25_09262 (Uncharacterized protein); WR25_12813 (Uncharacterized protein); WR25_14501 (Uncharacterized protein); WR25_01908 (ADF-H domain-containing protein); WR25_14563 (Uncharacterized protein); WR25_02770 (Uncharacterized protein); WR25_26871 (Peptidase A2 domain-containing protein); WR25_20001 (Protein kinase domain-containing protein); WR25_09285 (Uncharacterized protein); WR25_12728 (Uncharacterized protein); WR25_24215 (Uncharacterized protein); WR25_02389 (Uncharacterized protein); WR25_15127 (Uncharacterized protein); WR25_05682 (Uncharacterized protein); WR25_24402 (Uncharacterized protein); WR25_25805 (Uncharacterized protein)
Signaling by Hippo, and Protein tyrosine/serine/threonine phosphatase activity: WR25_06772 (Uncharacterized protein); WR25_10107 (ADF-H domain-containing protein); WR25_26673 (Uncharacterized protein); WR25_13889 (Uncharacterized protein); WR25_20407 (Uncharacterized protein); WR25_01424 (Uncharacterized protein); WR25_00254 (Uncharacterized protein); WR25_25356 (Uncharacterized protein); WR25_27228 (Uncharacterized protein); WR25_01062 (Uncharacterized protein); WR25_13598 (Protein kinase domain-containing protein); WR25_17562 (Uncharacterized protein); WR25_22895 (Protein kinase domain-containing protein); WR25_09262 (Uncharacterized protein); WR25_12813 (Uncharacterized protein); WR25_14501 (Uncharacterized protein); WR25_01908 (ADF-H domain-containing protein); WR25_14563 (Uncharacterized protein); WR25_02770 (Uncharacterized protein); WR25_20001 (Protein kinase domain-containing protein); WR25_09285 (Uncharacterized protein); WR25_15127 (Uncharacterized protein)
Signaling by Hippo, and Gemini of Cajal bodies-associated protein 8: WR25_06772 (Uncharacterized protein); WR25_20407 (Uncharacterized protein); WR25_01424 (Uncharacterized protein); WR25_00254 (Uncharacterized protein); WR25_25356 (Uncharacterized protein); WR25_27228 (Uncharacterized protein); WR25_01062 (Uncharacterized protein); WR25_13598 (Protein kinase domain-containing protein); WR25_17562 (Uncharacterized protein); WR25_22895 (Protein kinase domain-containing protein); WR25_09262 (Uncharacterized protein); WR25_12813 (Uncharacterized protein); WR25_14563 (Uncharacterized protein); WR25_02770 (Uncharacterized protein); WR25_20001 (Protein kinase domain-containing protein)
Signaling by Hippo: WR25_01424 (Uncharacterized protein); WR25_00254 (Uncharacterized protein); WR25_13598 (Protein kinase domain-containing protein); WR25_09262 (Uncharacterized protein); WR25_12813 (Uncharacterized protein); WR25_02770 (Uncharacterized protein); WR25_20001 (Protein kinase domain-containing protein)
Mixed, incl. Gemini of Cajal bodies-associated protein 8, and Regulation of G1 to G0 transition: WR25_06772 (Uncharacterized protein); WR25_25356 (Uncharacterized protein); WR25_01062 (Uncharacterized protein); WR25_22895 (Protein kinase domain-containing protein); WR25_14563 (Uncharacterized protein)
Mixed, incl. NRDE-2, necessary for RNA interference, and Positive regulation of early endosome to late endosome transport: WR25_10566 (Uncharacterized protein); WR25_19439 (Col_cuticle_N domain-containing protein); WR25_24064 (PH domain-containing protein); WR25_24065 (Uncharacterized protein); WR25_09702 (Col_cuticle_N domain-containing protein); WR25_15641 (RUN domain-containing protein); WR25_26871 (Peptidase A2 domain-containing protein); WR25_12728 (Uncharacterized protein); WR25_24215 (Uncharacterized protein); WR25_02389 (Uncharacterized protein); WR25_05682 (Uncharacterized protein); WR25_24402 (Uncharacterized protein); WR25_25805 (Uncharacterized protein)
NRDE-2, necessary for RNA interference, and Positive regulation of early endosome to late endosome transport: WR25_10566 (Uncharacterized protein); WR25_24064 (PH domain-containing protein); WR25_24065 (Uncharacterized protein); WR25_12728 (Uncharacterized protein); WR25_24215 (Uncharacterized protein); WR25_02389 (Uncharacterized protein); WR25_24402 (Uncharacterized protein); WR25_25805 (Uncharacterized protein)
RHO GTPases Activate WASPs and WAVEs, and Fes/CIP4, and EFC/F-BAR homology domain: WR25_04095 (WD_REPEATS_REGION domain-containing protein); WR25_01288 (Actin-related protein 2/3 complex subunit 4); WR25_15677 (Rho-GAP domain-containing protein); WR25_10106 (ADF-H domain-containing protein); WR25_26169 (Uncharacterized protein); WR25_23291 (WD_REPEATS_REGION domain-containing protein); WR25_08811 (Uncharacterized protein); WR25_10743 (Actin-related protein 2/3 complex subunit); WR25_25810 (WH2 domain-containing protein); WR25_21249 (Uncharacterized protein); WR25_01839 (WH2 domain-containing protein); WR25_19185 (WH1 domain-containing protein); WR25_18520 (Uncharacterized protein); WR25_19186 (Uncharacterized protein); WR25_02929 (Uncharacterized protein); WR25_26529 (Actin-related protein 2/3 complex subunit 3); WR25_09859 (Uncharacterized protein); WR25_09858 (WH1 domain-containing protein); WR25_05628 (WD_REPEATS_REGION domain-containing protein); WR25_19288 (Uncharacterized protein); WR25_12749 (Uncharacterized protein); WR25_19705 (Uncharacterized protein); WR25_12964 (WH2 domain-containing protein); WR25_09771 (Uncharacterized protein); WR25_24412 (Uncharacterized protein); WR25_06421 (Uncharacterized protein); WR25_11914 (Actin-related protein 2); WR25_27049 (Uncharacterized protein); WR25_17024 (Uncharacterized protein); WR25_19003 (Uncharacterized protein); WR25_14317 (Adenylyl cyclase-associated protein); WR25_14300 (RRM domain-containing protein); WR25_10169 (Actin-related protein 2); WR25_25266 (Uncharacterized protein); WR25_10987 (Uncharacterized protein); WR25_24013 (Uncharacterized protein); WR25_01358 (Uncharacterized protein); WR25_17666 (WH2 domain-containing protein); WR25_07274 (WD_REPEATS_REGION domain-containing protein); WR25_03210 (Uncharacterized protein); WR25_11397 (Actin-related protein 2/3 complex subunit 3); WR25_01907 (ADF-H domain-containing protein); WR25_24853 (Rho-GAP domain-containing protein); WR25_00616 (Uncharacterized protein); WR25_11264 (WH2 domain-containing protein); WR25_21657 (Uncharacterized protein); WR25_04543 (SH3 domain-containing protein); WR25_04505 (Uncharacterized protein); WR25_04508 (F-BAR domain-containing protein); WR25_07004 (Uncharacterized protein); WR25_00942 (Uncharacterized protein); WR25_05427 (Arp2/3 complex 34 kDa subunit); WR25_18586 (Actin-related protein 2/3 complex subunit 5); WR25_07567 (Uncharacterized protein); WR25_17233 (Uncharacterized protein); WR25_25153 (Uncharacterized protein); WR25_01748 (Uncharacterized protein)
